Thiamine diphosphate biosynthesis in Trichlorobacter thiogenes

Class: Cofactor biosynthesis. Proteins placed by automatic annotation (unreviewed entries).

Sub-pathway: 4-methyl-5-(2-phosphoethyl)-thiazole from 5-(2-hydroxyethyl)-4-methylthiazole
Step 1 of 1: hydroxyethylthiazole kinase (EC 2.7.1.50). Genes: thiM (SAMN02745119_00543, A0A1T4KGN8)
  5-(2-hydroxyethyl)-4-methylthiazole + ATP = 4-methyl-5-(2-phosphooxyethyl)-thiazole + ADP + H(+) [RHEA:24212]

Sub-pathway: thiamine phosphate from 4-amino-2-methyl-5-diphosphomethylpyrimidine and 4-methyl-5-(2-phosphoethyl)-thiazole
Step 1 of 1: thiamine phosphate synthase (EC 2.5.1.3). Genes: thiE (SAMN02745119_00428, A0A1T4KA55)
  4-methyl-5-(2-phosphooxyethyl)-thiazole + 4-amino-2-methyl-5-(diphosphooxymethyl)pyrimidine + H(+) = thiamine phosphate + diphosphate [RHEA:22328]
  2-[(2R,5Z)-2-carboxy-4-methylthiazol-5(2H)-ylidene]ethyl phosphate + 4-amino-2-methyl-5-(diphosphooxymethyl)pyrimidine + 2 H(+) = thiamine phosphate + CO2 + diphosphate [RHEA:47844]
  2-(2-carboxy-4-methylthiazol-5-yl)ethyl phosphate + 4-amino-2-methyl-5-(diphosphooxymethyl)pyrimidine + 2 H(+) = thiamine phosphate + CO2 + diphosphate [RHEA:47848]
Step 1 of 1: thiamine phosphate synthase (EC 2.5.1.3). Genes: thiE (SAMN02745119_01400, A0A1T4MT92)
  2-[(2R,5Z)-2-carboxy-4-methylthiazol-5(2H)-ylidene]ethyl phosphate + 4-amino-2-methyl-5-(diphosphooxymethyl)pyrimidine + 2 H(+) = thiamine phosphate + CO2 + diphosphate [RHEA:47844]
  4-methyl-5-(2-phosphooxyethyl)-thiazole + 4-amino-2-methyl-5-(diphosphooxymethyl)pyrimidine + H(+) = thiamine phosphate + diphosphate [RHEA:22328]
  2-(2-carboxy-4-methylthiazol-5-yl)ethyl phosphate + 4-amino-2-methyl-5-(diphosphooxymethyl)pyrimidine + 2 H(+) = thiamine phosphate + CO2 + diphosphate [RHEA:47848]
Step 1 of 1: thiamine phosphate synthase (EC 2.5.1.3). Genes: thiE (SAMN02745119_00544, A0A1T4KGR2)
  2-(2-carboxy-4-methylthiazol-5-yl)ethyl phosphate + 4-amino-2-methyl-5-(diphosphooxymethyl)pyrimidine + 2 H(+) = thiamine phosphate + CO2 + diphosphate [RHEA:47848]
  4-methyl-5-(2-phosphooxyethyl)-thiazole + 4-amino-2-methyl-5-(diphosphooxymethyl)pyrimidine + H(+) = thiamine phosphate + diphosphate [RHEA:22328]
  2-[(2R,5Z)-2-carboxy-4-methylthiazol-5(2H)-ylidene]ethyl phosphate + 4-amino-2-methyl-5-(diphosphooxymethyl)pyrimidine + 2 H(+) = thiamine phosphate + CO2 + diphosphate [RHEA:47844]

Sub-pathway: thiamine diphosphate from thiamine phosphate
Step 1 of 1: thiamine-phosphate kinase (EC 2.7.4.16). Genes: thiL (SAMN02745119_01453, A0A1T4MYV3)
  thiamine phosphate + ATP = thiamine diphosphate + ADP [RHEA:15913]

Not placed at a step:
Member: phosphomethylpyrimidine synthase (EC 4.1.99.17). Genes: thiC (SAMN02745119_01401, A0A1T4MUM2)
  5-amino-1-(5-phospho-beta-D-ribosyl)imidazole + S-adenosyl-L-methionine = 4-amino-2-methyl-5-(phosphooxymethyl)pyrimidine + CO + 5'-deoxyadenosine + formate + L-methionine + 3 H(+) [RHEA:24840]
Member: thiazole synthase (EC 2.8.1.10). Genes: thiG (SAMN02745119_00429, A0A1T4KA99)
  [ThiS sulfur-carrier protein]-C-terminal-Gly-aminoethanethioate + 2-iminoacetate + 1-deoxy-D-xylulose 5-phosphate = [ThiS sulfur-carrier protein]-C-terminal Gly-Gly + 2-[(2R,5Z)-2-carboxy-4-methylthiazol-5(2H)-ylidene]ethyl phosphate + 2 H2O + H(+) [RHEA:26297]
